MapMan bin: Chromatin organisation > post-translational histone modification > histone lysine methylation > class-II histone methyltransferase (ASH)
Species: Oryza alta
Database: MapMan bin assignment (PLAZA 5.0)
Identifier: 12.3.3.3
Parent bin: Chromatin organisation > post-translational histone modification > histone lysine methylation

Genes assigned to this bin (11):
GWHGAZTO029610 GWHGAZTO048727 GWHGAZTO070624 GWHGAZTO079279 GWHGAZTO071107 GWHGAZTO076161 GWHGAZTO019470 GWHGAZTO097194 GWHGAZTO047149 GWHGAZTO050735 GWHGAZTO026217
